Pathway: Dioxin degradation - Magnetospira sp. QH-2
KEGG pathway magq00621
Organism: Magnetospira sp. QH-2 (Prokaryotes > Bacteria > Alphaproteobacteria > Magnetospira)
Genes are placed on KEGG's reference pathway by orthology. The organism may not use every step.
Class: Metabolism > Xenobiotics biodegradation and metabolism

Reactions
  2-Hydroxy-2,4-pentadienoate => 4-Hydroxy-2-oxopentanoate. 2-Hydroxy-2,4-pentadienoate + H2O <=> 4-Hydroxy-2-oxopentanoate (R02601, EC 4.2.1.80). Catalysed by 2-keto-4-pentenoate hydratase: MGMAQ_0649.
  4-Hydroxy-2-oxopentanoate => Pyruvate + Acetaldehyde. Acetaldehyde + Pyruvate <=> 4-Hydroxy-2-oxopentanoate (R00750, EC 4.1.3.39). Catalysed by 4-hydroxy 2-oxovalerate aldolase: MGMAQ_0651.
  Acetaldehyde => Acetyl-CoA. Acetaldehyde + CoA + NAD+ <=> Acetyl-CoA + NADH + H+ (R00228, EC 1.2.1.10). Catalysed by acetaldehyde dehydrogenase: MGMAQ_0650.
  2-Hydroxymuconate <=> gamma-Oxalocrotonate (R03966, EC 5.3.2.6). Catalysed by 4-oxalocrotonate tautomerase: MGMAQ_0653.
  gamma-Oxalocrotonate => 2-Hydroxy-2,4-pentadienoate. gamma-Oxalocrotonate <=> 2-Hydroxy-2,4-pentadienoate + CO2 (R02602, EC 4.1.1.77). Catalysed by 2-oxo-3-hexenedioate decarboxylase: MGMAQ_0652.
